NAD(+) biosynthesis in Bradyrhizobium centrolobii

Class: Cofactor biosynthesis. Proteins placed by automatic annotation (unreviewed entries).

Sub-pathway: iminoaspartate from L-aspartate (dehydrogenase route)
Step 1 of 1: aspartate dehydrogenase (EC 1.4.1.21). Genes: nadX (AYJ54_42060, A0A176Z4Q8)
  L-aspartate + NADP(+) + H2O = oxaloacetate + NH4(+) + NADPH + H(+) [RHEA:11784]
  L-aspartate + NAD(+) + H2O = oxaloacetate + NH4(+) + NADH + H(+) [RHEA:11788]

Sub-pathway: iminoaspartate from L-aspartate (oxidase route)
Step 1 of 1: L-aspartate oxidase (EC 1.4.3.16). Genes: AYJ54_26195 (A0A176YE58)
  L-aspartate + O2 = iminosuccinate + H2O2 [RHEA:25876]

Sub-pathway: nicotinate D-ribonucleotide from nicotinate
Step 1 of 1: nicotinate phosphoribosyltransferase (EC 6.3.4.21). Genes: pncB (AYJ54_39695, A0A176Z4C0)
  5-phospho-alpha-D-ribose 1-diphosphate + nicotinate + ATP + H2O = nicotinate beta-D-ribonucleotide + ADP + phosphate + diphosphate [RHEA:36163]

Sub-pathway: quinolinate from L-kynurenine
Step 2 of 3: kynureninase (EC 3.7.1.3). Genes: kynU (AYJ54_08965, A0A176YT48)
  3-hydroxy-L-kynurenine + H2O = 3-hydroxyanthranilate + L-alanine + H(+) [RHEA:25143]
  L-kynurenine + H2O = anthranilate + L-alanine + H(+) [RHEA:16813]

Sub-pathway: quinolinate from iminoaspartate
Step 1 of 1: quinolinate synthase (EC 2.5.1.72). Genes: nadA (AYJ54_26200, A0A176YEX0)
  iminosuccinate + dihydroxyacetone phosphate = quinolinate + phosphate + 2 H2O + H(+) [RHEA:25888]

Sub-pathway: nicotinate D-ribonucleotide from quinolinate
Step 1 of 1: nicotinate-nucleotide diphosphorylase (carboxylating) (EC 2.4.2.19). Genes: AYJ54_26190 (A0A176YC42)
  nicotinate beta-D-ribonucleotide + CO2 + diphosphate = quinolinate + 5-phospho-alpha-D-ribose 1-diphosphate + 2 H(+) [RHEA:12733]

Sub-pathway: deamido-NAD(+) from nicotinate D-ribonucleotide
Step 1 of 1: nicotinate-nucleotide adenylyltransferase (EC 2.7.7.18). Genes: nadD (AYJ54_30535, A0A176Y954)
  nicotinate beta-D-ribonucleotide + ATP + H(+) = deamido-NAD(+) + diphosphate [RHEA:22860]

Sub-pathway: NAD(+) from deamido-NAD(+) (L-Gln route)
Step 1 of 1: NAD(+) synthase (glutamine-hydrolyzing) (EC 6.3.5.1). Genes: nadE (AYJ54_28930, A0A176YA09), nadE (AYJ54_02800, A0A176YGR5)
  deamido-NAD(+) + L-glutamine + ATP + H2O = L-glutamate + AMP + diphosphate + NAD(+) + H(+) [RHEA:24384]

Sub-pathway: NAD(+) from deamido-NAD(+) (ammonia route)
Step 1 of 1: NAD(+) synthase (EC 6.3.1.5). Genes: nadE (AYJ54_10465, A0A176YSL6)
  deamido-NAD(+) + NH4(+) + ATP = AMP + diphosphate + NAD(+) + H(+) [RHEA:21188]
